Pathway: O-Antigen nucleotide sugar biosynthesis - Limibacterium fermenti
KEGG pathway lfg00541
Organism: Limibacterium fermenti (Prokaryotes > Bacteria > Bacteroidota > Limibacterium)
Derived from the reference map by orthology, which does not show that the pathway is active here.
Only part of this genome's gene assignments is listed here.
Class: Metabolism > Glycan biosynthesis and metabolism

[dTDP-L-Rha biosynthesis, Glc-1P => dTDP-L-Rha (module M00793, complete in this genome)]
Step 1: D-Glucose 1-phosphate => dTDP-glucose. dTTP + D-Glucose 1-phosphate <=> Diphosphate + dTDP-glucose (R02328, EC 2.7.7.24). Catalysed by glucose-1-phosphate thymidylyltransferase: rfbA (ABNK31_01795), rfbA (ABNK31_03180).
Step 2: dTDP-glucose => dTDP-4-oxo-6-deoxy-D-glucose. dTDP-glucose <=> dTDP-4-oxo-6-deoxy-D-glucose + H2O (R06513, EC 4.2.1.46). Catalysed by dTDP-glucose 4,6-dehydratase: rfbB (ABNK31_01810), rfbB (ABNK31_03170).
Step 3: dTDP-4-oxo-6-deoxy-D-glucose <=> dTDP-4-dehydro-beta-L-rhamnose (R06514, EC 5.1.3.13). Catalysed by dTDP-4-dehydrorhamnose 3,5-epimerase: rfbC (ABNK31_01800), rfbC (ABNK31_03175).
Step 4: dTDP-4-dehydro-beta-L-rhamnose => dTDP-L-rhamnose. dTDP-L-rhamnose + NADP+ <=> dTDP-4-dehydro-beta-L-rhamnose + NADPH + H+ (R02777, EC 1.1.1.133). Catalysed by dTDP-4-dehydrorhamnose reductase: rfbD (ABNK31_01805), rfbD (ABNK31_10355).

[CMP-KDO biosynthesis, ribulose-5P => CMP-KDO (module M00063, complete in this genome)]
Step 1: D-Ribulose 5-phosphate <=> D-Arabinose 5-phosphate. Reaction R01530.
Step 2: D-Arabinose 5-phosphate => 3-Deoxy-D-manno-octulosonate 8-phosphate. 3-Deoxy-D-manno-octulosonate 8-phosphate + Orthophosphate <=> Phosphoenolpyruvate + D-Arabinose 5-phosphate + H2O (R03254, EC 2.5.1.55). Catalysed by 2-dehydro-3-deoxyphosphooctonate aldolase (KDO 8-P synthase): kdsA (ABNK31_17500).
Step 3: 3-Deoxy-D-manno-octulosonate 8-phosphate => 3-Deoxy-D-manno-octulosonate. Reaction R03350.
Step 4: 3-Deoxy-D-manno-octulosonate => CMP-3-deoxy-D-manno-octulosonate. CTP + 3-Deoxy-D-manno-octulosonate <=> Diphosphate + CMP-3-deoxy-D-manno-octulosonate (R03351, EC 2.7.7.38). Catalysed by 3-deoxy-manno-octulosonate cytidylyltransferase (CMP-KDO synthetase): kdsB (ABNK31_05220).

[Further reactions]
- Sedoheptulose 7-phosphate <=> D-glycero-beta-D-manno-Heptose 7-phosphate (R05645, EC 5.3.1.28). Catalysed by D-sedoheptulose 7-phosphate isomerase: ABNK31_03335.
- UDP-2-acetamido-2,6-dideoxy-beta-L-talose <=> UDP-N-acetyl-beta-L-fucosamine (R10676, EC 5.1.3.28). Catalysed by UDP-N-acetyl-L-fucosamine synthase: wecB (ABNK31_01855).
- Sedoheptulose 7-phosphate <=> D-glycero-alpha-D-manno-Heptose 7-phosphate (R09769, EC 5.3.1.28). Catalysed by D-sedoheptulose 7-phosphate isomerase: ABNK31_03335.
- GDP-mannose => GDP-4-dehydro-6-deoxy-D-mannose. GDP-mannose <=> GDP-4-dehydro-6-deoxy-D-mannose + H2O (R00888, EC 4.2.1.47). Catalysed by GDPmannose 4,6-dehydratase: gmd (ABNK31_05030).
- UDP-N-acetyl-alpha-D-glucosamine <=> UDP-N-acetyl-D-mannosamine (R00420, EC 5.1.3.14). Catalysed by UDP-N-acetylglucosamine 2-epimerase (non-hydrolysing): wecB (ABNK31_09960).

[Modules complete in this genome]
- CMP-KDO biosynthesis, ribulose-5P => CMP-KDO (M00063)
- dTDP-L-Rha biosynthesis, Glc-1P => dTDP-L-Rha (M00793)
